# Ascorbate and aldarate metabolism - Methyloradius palustris
KEGG pathway mpau00053
Organism: Methyloradius palustris (Prokaryotes > Bacteria > Betaproteobacteria > Methyloradius)
Genes are placed on KEGG's reference pathway by orthology. The organism may not use every step.
Only part of this genome's gene assignments is listed here.
Class: Metabolism > Carbohydrate metabolism

UDP-GlcA/GalA biosynthesis, UDP-Glc => UDP-GlcA => UDP-GalA (module M00999, complete in this genome):
1) UDP-glucose => UDP-glucuronate. UDP-glucose + H2O + 2 NAD+ <=> UDP-glucuronate + 2 NADH + 2 H+ (R00286, EC 1.1.1.22). Catalysed by UDPglucose 6-dehydrogenase: ZMTM_05210.
2) UDP-glucuronate <=> UDP-D-galacturonate (R01385, EC 5.1.3.6). Catalysed by UDP-glucuronate 4-epimerase: uge (ZMTM_08340).

Modules complete in this genome:
  UDP-GlcA/GalA biosynthesis, UDP-Glc => UDP-GlcA => UDP-GalA (M00999)
